Fatty acid biosynthesis - Campylobacter showae
KEGG pathway csho00061
Organism: Campylobacter showae (Prokaryotes > Bacteria > Campylobacterota > Campylobacter)
Genes are placed on KEGG's reference pathway by orthology. The organism may not use every step.
Class: Metabolism > Lipid metabolism

## Fatty acid biosynthesis, elongation (module M00083, complete in this genome)
1. Acetyl-[acyl-carrier protein] + Malonyl-[acyl-carrier protein] => Acetoacetyl-[acp]. Acetyl-[acyl-carrier protein] + Malonyl-[acyl-carrier protein] <=> Acetoacetyl-[acp] + CO2 + Acyl-carrier protein (R04355, EC 2.3.1.179, 2.3.1.41). Catalysed by 3-oxoacyl-[acyl-carrier-protein] synthase I: CSHOW_1366; 3-oxoacyl-[acyl-carrier-protein] synthase II: CSHOW_1363, fabF (CSHOW_1642).
2. Acetoacetyl-[acp] <=> (3R)-3-Hydroxybutanoyl-[acyl-carrier protein]. (3R)-3-Hydroxybutanoyl-[acyl-carrier protein] + NADP+ <=> Acetoacetyl-[acp] + NADPH + H+ (R04533, EC 1.1.1.100). Catalysed by 3-oxoacyl-[acyl-carrier protein] reductase: CSHOW_1364, fabG (CSHOW_1644).
3. (3R)-3-Hydroxybutanoyl-[acyl-carrier protein] <=> But-2-enoyl-[acyl-carrier protein]. (3R)-3-Hydroxybutanoyl-[acyl-carrier protein] <=> But-2-enoyl-[acyl-carrier protein] + H2O (R04428, EC 4.2.1.59). Catalysed by 3-hydroxyacyl-[acyl-carrier-protein] dehydratase: fabZ (CSHOW_0229).
4. But-2-enoyl-[acyl-carrier protein] <=> Butyryl-[acp]. Butyryl-[acp] + NAD+ <=> But-2-enoyl-[acyl-carrier protein] + NADH + H+ (R04429, EC 1.3.1.9). Catalysed by enoyl-[acyl-carrier protein] reductase I: fabI (CSHOW_1589). Alternatively: Butyryl-[acp] + NADP+ <=> But-2-enoyl-[acyl-carrier protein] + NADPH + H+ (R04430, EC 1.3.1.10). Catalysed by enoyl-[acyl-carrier protein] reductase I: fabI.
5. Butyryl-[acp] + Malonyl-[acyl-carrier protein] => 3-Oxohexanoyl-[acp]. Butyryl-[acp] + Malonyl-[acyl-carrier protein] <=> 3-Oxohexanoyl-[acp] + CO2 + Acyl-carrier protein (R04952, EC 2.3.1.179, 2.3.1.41). Catalysed by 3-oxoacyl-[acyl-carrier-protein] synthase I: CSHOW_1366; 3-oxoacyl-[acyl-carrier-protein] synthase II: CSHOW_1363, fabF.
6. 3-Oxohexanoyl-[acp] <=> (3R)-3-Hydroxyhexanoyl-[acyl-carrier protein]. (3R)-3-Hydroxyhexanoyl-[acyl-carrier protein] + NADP+ <=> 3-Oxohexanoyl-[acp] + NADPH + H+ (R04953, EC 1.1.1.100). Catalysed by 3-oxoacyl-[acyl-carrier protein] reductase: CSHOW_1364, fabG.
7. (3R)-3-Hydroxyhexanoyl-[acyl-carrier protein] <=> trans-Hex-2-enoyl-[acp]. (3R)-3-Hydroxyhexanoyl-[acyl-carrier protein] <=> trans-Hex-2-enoyl-[acp] + H2O (R04954, EC 4.2.1.59). Catalysed by 3-hydroxyacyl-[acyl-carrier-protein] dehydratase: fabZ.
8. trans-Hex-2-enoyl-[acp] <=> Hexanoyl-[acp]. Hexanoyl-[acp] + NAD+ <=> trans-Hex-2-enoyl-[acp] + NADH + H+ (R04955, EC 1.3.1.9). Catalysed by enoyl-[acyl-carrier protein] reductase I: fabI. Alternatively: Hexanoyl-[acp] + NADP+ <=> trans-Hex-2-enoyl-[acp] + NADPH + H+ (R04956, EC 1.3.1.10). Catalysed by enoyl-[acyl-carrier protein] reductase I: fabI.
9. Hexanoyl-[acp] + Malonyl-[acyl-carrier protein] => 3-Oxooctanoyl-[acp]. Hexanoyl-[acp] + Malonyl-[acyl-carrier protein] <=> 3-Oxooctanoyl-[acp] + CO2 + Acyl-carrier protein (R04957, EC 2.3.1.179, 2.3.1.41). Catalysed by 3-oxoacyl-[acyl-carrier-protein] synthase I: CSHOW_1366; 3-oxoacyl-[acyl-carrier-protein] synthase II: CSHOW_1363, fabF.
10. 3-Oxooctanoyl-[acp] <=> (3R)-3-Hydroxyoctanoyl-[acyl-carrier protein]. (3R)-3-Hydroxyoctanoyl-[acyl-carrier protein] + NADP+ <=> 3-Oxooctanoyl-[acp] + NADPH + H+ (R04536, EC 1.1.1.100). Catalysed by 3-oxoacyl-[acyl-carrier protein] reductase: CSHOW_1364, fabG.
11. (3R)-3-Hydroxyoctanoyl-[acyl-carrier protein] <=> trans-Oct-2-enoyl-[acp]. (3R)-3-Hydroxyoctanoyl-[acyl-carrier protein] <=> trans-Oct-2-enoyl-[acp] + H2O (R04537, EC 4.2.1.59). Catalysed by 3-hydroxyacyl-[acyl-carrier-protein] dehydratase: fabZ.
12. trans-Oct-2-enoyl-[acp] <=> Octanoyl-[acp]. Octanoyl-[acp] + NAD+ <=> trans-Oct-2-enoyl-[acp] + NADH + H+ (R04958, EC 1.3.1.9). Catalysed by enoyl-[acyl-carrier protein] reductase I: fabI. Alternatively: Octanoyl-[acp] + NADP+ <=> trans-Oct-2-enoyl-[acp] + NADPH + H+ (R04959, EC 1.3.1.10). Catalysed by enoyl-[acyl-carrier protein] reductase I: fabI.
13. Octanoyl-[acp] + Malonyl-[acyl-carrier protein] => 3-Oxodecanoyl-[acp]. Octanoyl-[acp] + Malonyl-[acyl-carrier protein] <=> 3-Oxodecanoyl-[acp] + CO2 + Acyl-carrier protein (R04960, EC 2.3.1.179, 2.3.1.41). Catalysed by 3-oxoacyl-[acyl-carrier-protein] synthase I: CSHOW_1366; 3-oxoacyl-[acyl-carrier-protein] synthase II: CSHOW_1363, fabF.
14. 3-Oxodecanoyl-[acp] <=> (3R)-3-Hydroxydecanoyl-[acyl-carrier protein]. (3R)-3-Hydroxydecanoyl-[acyl-carrier protein] + NADP+ <=> 3-Oxodecanoyl-[acp] + NADPH (R04534, EC 1.1.1.100). Catalysed by 3-oxoacyl-[acyl-carrier protein] reductase: CSHOW_1364, fabG.
15. (3R)-3-Hydroxydecanoyl-[acyl-carrier protein] <=> trans-Dec-2-enoyl-[acp]. (3R)-3-Hydroxydecanoyl-[acyl-carrier protein] <=> trans-Dec-2-enoyl-[acp] + H2O (R04535, EC 4.2.1.59). Catalysed by 3-hydroxyacyl-[acyl-carrier-protein] dehydratase: fabZ.
16. trans-Dec-2-enoyl-[acp] <=> Decanoyl-[acp]. Decanoyl-[acp] + NAD+ <=> trans-Dec-2-enoyl-[acp] + NADH + H+ (R04961, EC 1.3.1.9). Catalysed by enoyl-[acyl-carrier protein] reductase I: fabI. Alternatively: Decanoyl-[acp] + NADP+ <=> trans-Dec-2-enoyl-[acp] + NADPH + H+ (R04962, EC 1.3.1.10). Catalysed by enoyl-[acyl-carrier protein] reductase I: fabI.
17. Decanoyl-[acp] + Malonyl-[acyl-carrier protein] => 3-Oxododecanoyl-[acp]. Decanoyl-[acp] + Malonyl-[acyl-carrier protein] <=> 3-Oxododecanoyl-[acp] + CO2 + Acyl-carrier protein (R04963, EC 2.3.1.179, 2.3.1.41). Catalysed by 3-oxoacyl-[acyl-carrier-protein] synthase I: CSHOW_1366; 3-oxoacyl-[acyl-carrier-protein] synthase II: CSHOW_1363, fabF.
18. 3-Oxododecanoyl-[acp] <=> (3R)-3-Hydroxydodecanoyl-[acyl-carrier protein]. (3R)-3-Hydroxydodecanoyl-[acyl-carrier protein] + NADP+ <=> 3-Oxododecanoyl-[acp] + NADPH + H+ (R04964, EC 1.1.1.100). Catalysed by 3-oxoacyl-[acyl-carrier protein] reductase: CSHOW_1364, fabG.
19. (3R)-3-Hydroxydodecanoyl-[acyl-carrier protein] <=> trans-Dodec-2-enoyl-[acp]. (3R)-3-Hydroxydodecanoyl-[acyl-carrier protein] <=> trans-Dodec-2-enoyl-[acp] + H2O (R04965, EC 4.2.1.59). Catalysed by 3-hydroxyacyl-[acyl-carrier-protein] dehydratase: fabZ.
20. trans-Dodec-2-enoyl-[acp] <=> Dodecanoyl-[acyl-carrier protein]. Dodecanoyl-[acyl-carrier protein] + NAD+ <=> trans-Dodec-2-enoyl-[acp] + NADH + H+ (R04724, EC 1.3.1.9). Catalysed by enoyl-[acyl-carrier protein] reductase I: fabI. Alternatively: Dodecanoyl-[acyl-carrier protein] + NADP+ <=> trans-Dodec-2-enoyl-[acp] + NADPH + H+ (R04725, EC 1.3.1.10). Catalysed by enoyl-[acyl-carrier protein] reductase I: fabI.
21. Dodecanoyl-[acyl-carrier protein] + Malonyl-[acyl-carrier protein] => 3-Oxotetradecanoyl-[acp]. Dodecanoyl-[acyl-carrier protein] + Malonyl-[acyl-carrier protein] <=> 3-Oxotetradecanoyl-[acp] + CO2 + Acyl-carrier protein (R04726, EC 2.3.1.179, 2.3.1.41). Catalysed by 3-oxoacyl-[acyl-carrier-protein] synthase I: CSHOW_1366; 3-oxoacyl-[acyl-carrier-protein] synthase II: CSHOW_1363, fabF.
22. 3-Oxotetradecanoyl-[acp] <=> (3R)-3-Hydroxytetradecanoyl-[acyl-carrier protein]. (3R)-3-Hydroxytetradecanoyl-[acyl-carrier protein] + NADP+ <=> 3-Oxotetradecanoyl-[acp] + NADPH + H+ (R04566, EC 1.1.1.100). Catalysed by 3-oxoacyl-[acyl-carrier protein] reductase: CSHOW_1364, fabG.
23. (3R)-3-Hydroxytetradecanoyl-[acyl-carrier protein] <=> trans-Tetradec-2-enoyl-[acp]. (3R)-3-Hydroxytetradecanoyl-[acyl-carrier protein] <=> trans-Tetradec-2-enoyl-[acp] + H2O (R04568, EC 4.2.1.59). Catalysed by 3-hydroxyacyl-[acyl-carrier-protein] dehydratase: fabZ.
24. trans-Tetradec-2-enoyl-[acp] <=> Tetradecanoyl-[acp]. Tetradecanoyl-[acp] + NAD+ <=> trans-Tetradec-2-enoyl-[acp] + NADH + H+ (R04966, EC 1.3.1.9). Catalysed by enoyl-[acyl-carrier protein] reductase I: fabI. Alternatively: Tetradecanoyl-[acp] + NADP+ <=> trans-Tetradec-2-enoyl-[acp] + NADPH + H+ (R04967, EC 1.3.1.10). Catalysed by enoyl-[acyl-carrier protein] reductase I: fabI.
25. Tetradecanoyl-[acp] + Malonyl-[acyl-carrier protein] => 3-Oxohexadecanoyl-[acp]. Tetradecanoyl-[acp] + Malonyl-[acyl-carrier protein] <=> 3-Oxohexadecanoyl-[acp] + CO2 + Acyl-carrier protein (R04968, EC 2.3.1.179, 2.3.1.41). Catalysed by 3-oxoacyl-[acyl-carrier-protein] synthase I: CSHOW_1366; 3-oxoacyl-[acyl-carrier-protein] synthase II: CSHOW_1363, fabF.
26. 3-Oxohexadecanoyl-[acp] <=> (3R)-3-Hydroxypalmitoyl-[acyl-carrier protein]. (3R)-3-Hydroxypalmitoyl-[acyl-carrier protein] + NADP+ <=> 3-Oxohexadecanoyl-[acp] + NADPH + H+ (R04543, EC 1.1.1.100). Catalysed by 3-oxoacyl-[acyl-carrier protein] reductase: CSHOW_1364, fabG.
27. (3R)-3-Hydroxypalmitoyl-[acyl-carrier protein] <=> trans-Hexadec-2-enoyl-[acp]. (3R)-3-Hydroxypalmitoyl-[acyl-carrier protein] <=> trans-Hexadec-2-enoyl-[acp] + H2O (R04544, EC 4.2.1.59). Catalysed by 3-hydroxyacyl-[acyl-carrier-protein] dehydratase: fabZ.
28. trans-Hexadec-2-enoyl-[acp] <=> Hexadecanoyl-[acp]. Hexadecanoyl-[acp] + NAD+ <=> trans-Hexadec-2-enoyl-[acp] + NADH + H+ (R04969, EC 1.3.1.9). Catalysed by enoyl-[acyl-carrier protein] reductase I: fabI. Alternatively: Hexadecanoyl-[acp] + NADP+ <=> trans-Hexadec-2-enoyl-[acp] + NADPH + H+ (R04970, EC 1.3.1.10). Catalysed by enoyl-[acyl-carrier protein] reductase I: fabI.

## Fatty acid biosynthesis, initiation (module M00082, complete in this genome)
1. Acetyl-CoA <=> Malonyl-CoA. ATP + Acetyl-CoA + HCO3- <=> ADP + Orthophosphate + Malonyl-CoA (R00742, EC 6.4.1.2). Catalysed by acetyl-CoA carboxylase, biotin carboxylase subunit: accC (CSHOW_1819); acetyl-CoA carboxylase carboxyl transferase subunit alpha: accA (CSHOW_1641); acetyl-CoA carboxylase carboxyl transferase subunit beta: accD (CSHOW_0377); acetyl-CoA carboxylase biotin carboxyl carrier protein: accB (CSHOW_1820).
2. Malonyl-CoA => Malonyl-[acyl-carrier protein]. Malonyl-CoA + Acyl-carrier protein <=> CoA + Malonyl-[acyl-carrier protein] (R01626, EC 2.3.1.39). Catalysed by [acyl-carrier-protein] S-malonyltransferase: fabD (CSHOW_0368).
3. From the substrate of step 1: Acetyl-CoA => Acetyl-[acyl-carrier protein]. Reaction R01624. No gene is listed for this step.
4. Acetyl-[acyl-carrier protein] + Malonyl-[acyl-carrier protein] => Acetoacetyl-[acp]. Reaction R04355 (CSHOW_1366, CSHOW_1363, fabF), as in step 1 of module M00083.
Alternative to steps 3-4: Acetyl-CoA + Malonyl-[acyl-carrier protein] => Acetoacetyl-[acp]. Acetyl-CoA + Malonyl-[acyl-carrier protein] <=> Acetoacetyl-[acp] + CoA + CO2 (R10707, EC 2.3.1.180). Catalysed by 3-oxoacyl-[acyl-carrier-protein] synthase III: fabH (CSHOW_0288).

## Further reactions
Hexadecanoic acid => Palmitoyl-CoA. ATP + Hexadecanoic acid + CoA <=> AMP + Palmitoyl-CoA + Diphosphate (R01280, EC 6.2.1.3). Catalysed by long-chain-fatty-acid---CoA ligase: CSHOW_0157.
Acyl-[acyl-carrier protein] + Malonyl-[acyl-carrier protein] => 3-Oxoacyl-[acyl-carrier protein]. Acyl-[acyl-carrier protein] + Malonyl-[acyl-carrier protein] <=> 3-Oxoacyl-[acyl-carrier protein] + CO2 + Acyl-carrier protein (R02768, EC 2.3.1.179, 2.3.1.41). Catalysed by 3-oxoacyl-[acyl-carrier-protein] synthase I: CSHOW_1366; 3-oxoacyl-[acyl-carrier-protein] synthase II: CSHOW_1363, fabF.
3-Oxoacyl-[acyl-carrier protein] <=> (3R)-3-Hydroxyacyl-[acyl-carrier protein]. (3R)-3-Hydroxyacyl-[acyl-carrier protein] + NADP+ <=> 3-Oxoacyl-[acyl-carrier protein] + NADPH + H+ (R02767, EC 1.1.1.100). Catalysed by 3-oxoacyl-[acyl-carrier protein] reductase: CSHOW_1364, fabG.
(3R)-3-Hydroxyacyl-[acyl-carrier protein] <=> trans-2,3-Dehydroacyl-[acyl-carrier protein]. (3R)-3-Hydroxyacyl-[acyl-carrier protein] <=> trans-2,3-Dehydroacyl-[acyl-carrier protein] + H2O (R10208, EC 4.2.1.59). Catalysed by 3-hydroxyacyl-[acyl-carrier-protein] dehydratase: fabZ.
trans-2,3-Dehydroacyl-[acyl-carrier protein] <=> Acyl-[acyl-carrier protein]. Acyl-[acyl-carrier protein] + NAD+ <=> trans-2,3-Dehydroacyl-[acyl-carrier protein] + NADH + H+ (R01403, EC 1.3.1.9). Catalysed by enoyl-[acyl-carrier protein] reductase I: fabI.
trans-2,3-Dehydroacyl-[acyl-carrier protein] <=> Acyl-[acyl-carrier protein]. Acyl-[acyl-carrier protein] + NADP+ <=> trans-2,3-Dehydroacyl-[acyl-carrier protein] + NADPH + H+ (R01404, EC 1.3.1.10). Catalysed by enoyl-[acyl-carrier protein] reductase I: fabI.
Hexadecanoyl-[acp] + Malonyl-[acyl-carrier protein] => 3-Oxostearoyl-[acp]. Hexadecanoyl-[acp] + Malonyl-[acyl-carrier protein] <=> 3-Oxostearoyl-[acp] + Acyl-carrier protein + CO2 (R07762, EC 2.3.1.179, 2.3.1.41). Catalysed by 3-oxoacyl-[acyl-carrier-protein] synthase I: CSHOW_1366; 3-oxoacyl-[acyl-carrier-protein] synthase II: CSHOW_1363, fabF.
3-Oxostearoyl-[acp] <=> (3R)-3-Hydroxyoctadecanoyl-[acyl-carrier protein]. 3-Oxostearoyl-[acp] + NADPH + H+ <=> (3R)-3-Hydroxyoctadecanoyl-[acyl-carrier protein] + NADP+ (R07763, EC 1.1.1.100). Catalysed by 3-oxoacyl-[acyl-carrier protein] reductase: CSHOW_1364, fabG.
(3R)-3-Hydroxyoctadecanoyl-[acyl-carrier protein] <=> (2E)-Octadecenoyl-[acp]. (3R)-3-Hydroxyoctadecanoyl-[acyl-carrier protein] <=> (2E)-Octadecenoyl-[acp] + H2O (R07764, EC 2.3.1.-, 4.2.1.-). Catalysed by 3-hydroxyacyl-[acyl-carrier-protein] dehydratase: fabZ.
(2E)-Octadecenoyl-[acp] <=> Octadecanoyl-[acyl-carrier protein]. (2E)-Octadecenoyl-[acp] + NADH + H+ <=> Octadecanoyl-[acyl-carrier protein] + NAD+ (R07765, EC 1.3.1.9). Catalysed by enoyl-[acyl-carrier protein] reductase I: fabI.
Long-chain fatty acid => Long-chain acyl-CoA. ATP + Long-chain fatty acid + CoA <=> AMP + Diphosphate + Long-chain acyl-CoA (R00390, EC 6.2.1.3). Catalysed by long-chain-fatty-acid---CoA ligase: CSHOW_0157.

## Compounds on the reference map, across all species
Acetyl-CoA; Malonyl-CoA; Palmitoyl-CoA; Acyl-[acyl-carrier protein]; Acyl-carrier protein; Hexadecanoic acid; Malonate; Long-chain fatty acid; 3-Oxoacyl-[acyl-carrier protein]; trans-2,3-Dehydroacyl-[acyl-carrier protein]; (9Z)-Octadecenoic acid; Oleoyl-[acyl-carrier protein]; Malonyl-[acyl-carrier protein]; (3R)-3-Hydroxyacyl-[acyl-carrier protein]; Octadecanoic acid; Decanoic acid; Dodecanoic acid; Long-chain acyl-CoA; Acetyl-[acyl-carrier protein]; Octadecanoyl-[acyl-carrier protein]; cis-Dec-3-enoyl-[acp]; But-2-enoyl-[acyl-carrier protein]; (3R)-3-Hydroxybutanoyl-[acyl-carrier protein]; (3R)-3-Hydroxydecanoyl-[acyl-carrier protein]; (3R)-3-Hydroxyoctanoyl-[acyl-carrier protein]; (3R)-3-Hydroxypalmitoyl-[acyl-carrier protein]; (3R)-3-Hydroxytetradecanoyl-[acyl-carrier protein]; Dodecanoyl-[acyl-carrier protein]; Acetoacetyl-[acp]; Butyryl-[acp]; 3-Oxohexanoyl-[acp]; (3R)-3-Hydroxyhexanoyl-[acyl-carrier protein]; trans-Hex-2-enoyl-[acp]; Hexanoyl-[acp]; 3-Oxooctanoyl-[acp]; trans-Oct-2-enoyl-[acp]; Octanoyl-[acp]; 3-Oxodecanoyl-[acp]; trans-Dec-2-enoyl-[acp]; Decanoyl-[acp]; 3-Oxododecanoyl-[acp]; (3R)-3-Hydroxydodecanoyl-[acyl-carrier protein]; trans-Dodec-2-enoyl-[acp]; 3-Oxotetradecanoyl-[acp]; trans-Tetradec-2-enoyl-[acp]; Tetradecanoyl-[acp]; 3-Oxohexadecanoyl-[acp]; trans-Hexadec-2-enoyl-[acp]; Hexadecanoyl-[acp]; Octanoic acid; Tetradecanoic acid; (9Z)-Hexadecenoic acid; 3-Oxostearoyl-[acp]; (3R)-3-Hydroxyoctadecanoyl-[acyl-carrier protein]; (2E)-Octadecenoyl-[acp]; Hexadecenoyl-[acyl-carrier protein]; Long-chain acyl-[acyl-carrier protein]; n-7 Unsaturated acyl-[acyl-carrier protein]

## Modules complete in this genome
beta-Oxidation, acyl-CoA synthesis (M00086)
Fatty acid biosynthesis, initiation (M00082)
Fatty acid biosynthesis, elongation (M00083)

## Related pathways
Citrate cycle (TCA cycle); Fatty acid degradation; Mycolic acid biosynthesis; beta-Alanine metabolism; Glycerolipid metabolism; Glycerophospholipid metabolism; Pyruvate metabolism
